UDP-alpha-D-xylose biosynthesis in Flavobacterium seoulense

Class: Nucleotide-sugar biosynthesis. Proteins placed by automatic annotation (unreviewed entries).

Other members. Genes: FEM21_15770 (A0A066WRS2)
